Carbohydrate metabolism > mannose metabolism > aldose 6-phosphate reductase
Sorghum bicolor, MapMan bin assignment (PLAZA 5.0)

Identifier: 3.6.3
Parent bin: Carbohydrate metabolism > mannose metabolism

Genes assigned to this bin (1):
- LOC8068272 (NADP-dependent D-sorbitol-6-phosphate dehydrogenase)
